Phenylalanine biosynthesis I

Organism: Oryza sativa Indica Group
Source: Plant Reactome R-OSI-1119389; GO: obsolete L-phenylalanine biosynthetic process from chorismate via phenylpyruvate (GO:0033585)

Inferred computationally, by protein orthology, from the curated rice pathway; names of forms and residue numbers follow that pathway's proteins.

Parent pathway: Amino acid biosynthesis

Steps in order:

Step 1: chorismate mutase
Reaction: CRSM [plastid stroma] => prephenate [cytosol]
Enzyme or catalyst: chorismate mutase [cytosol], chorismate mutase activity (EC 5.4.99.5)
Where:
  CRSM = chorismic acid
  prephenate = prephenic acid
  chorismate mutase = any of BGIOSGA007019, BGIOSGA000765, BGIOSGA037664, BGIOSGA028747
Leads to: step 2

Step 2: prephenate dehydratase
Reaction: prephenate => phenylpyruvate + H2O + CO2
Location: cytosol
Enzyme or catalyst: prephenate dehydratase, prephenate dehydratase activity (EC 4.2.1.51)
Where:
  phenylpyruvate = keto-phenylpyruvic acid
  prephenate dehydratase = any of BGIOSGA024237, BGIOSGA031285, BGIOSGA031527, BGIOSGA023663, BGIOSGA012375, BGIOSGA031283, BGIOSGA016340
Leads to: step 3

Step 3: aromatic amino acid transferase
Reaction: phenylpyruvate + L-Glu => L-Phe + 2OG
Location: cytosol
Enzyme or catalyst: aminotransferase / tyrosine aminotransferase, aromatic-amino-acid:2-oxoglutarate transaminase activity (EC 2.6.1.57)
Where:
  L-Glu = L-glutamate(1-)
  L-Phe = L-phenylalanine zwitterion
  2OG = 2-oxoglutarate(2-)
  aminotransferase / tyrosine aminotransferase = any of BGIOSGA008025, BGIOSGA008027, BGIOSGA033817, BGIOSGA021287, BGIOSGA022295
Leads on, in another pathway, to: Conversion of cytosolic phenylpyruvate into phenylacetaldehyde (in Phenylalanine degradation III); Phenylalanine ammonia-lyase (in Phenylpropanoid biosynthesis, initial reactions)

Members (16): BGIOSGA000765, BGIOSGA007019, BGIOSGA008025, BGIOSGA008027, BGIOSGA012375, BGIOSGA016340, BGIOSGA021287, BGIOSGA022295, BGIOSGA023663, BGIOSGA024237, BGIOSGA028747, BGIOSGA031283, BGIOSGA031285, BGIOSGA031527, BGIOSGA033817, BGIOSGA037664